One subsystem of EMBL GEMs Kriegella aquimaris DSM 19886, a genome-scale metabolic model of Kriegella aquimaris DSM 19886: 105 reactions and 35 genes.
The model file names no subsystems; reactions are grouped by the subsystem or pathway that their identifiers have in BiGG, VMH, KEGG or MetaCyc, so a group may be only a fragment of its pathway.

1. 2DHGLCNkt tpp
   H+ [periplasm] + 2-Dehydro-D-gluconate [periplasm] => H+ [cytosol] + 2-Dehydro-D-gluconate [cytosol]

2. H+/Isovalerate symport (periplasm)
   H+ [periplasm] + 3-Methylbutanoic acid [periplasm] => H+ [cytosol] + 3-Methylbutanoic acid [cytosol]
   Genes: WP_089885360.1

3. Na+/Isovalerate symport (periplasm)
   Sodium [periplasm] + 3-Methylbutanoic acid [periplasm] => Sodium [cytosol] + 3-Methylbutanoic acid [cytosol]
   Genes: WP_089885360.1

4. 3OXOADPt LPAREN pp RPAREN
   H+ [periplasm] + 3-Oxoadipate [periplasm] <=> H+ [cytosol] + 3-Oxoadipate [cytosol]

5. 4-hydroxybenzoaldehyde transport in via proton symport  (periplasm)
   H+ [periplasm] + 4-Hydroxybenzaldehyde [periplasm] => H+ [cytosol] + 4-Hydroxybenzaldehyde [cytosol]

6. 4 hydroxyphenylacetate transport in via proton symport periplasm
   H+ [periplasm] + 4-Hydroxyphenylacetate [periplasm] => H+ [cytosol] + 4-Hydroxyphenylacetate [cytosol]
   Genes: WP_089895845.1

7. 5-Dehydro-D-gluconate transport via proton symport, reversible (periplasm)
   5-Dehydro-D-gluconate [periplasm] + H+ [periplasm] <=> 5-Dehydro-D-gluconate [cytosol] + H+ [cytosol]
   Genes: WP_089886796.1

8. Acetoacetate transport via proton symport  (periplasm)
   Acetoacetate [periplasm] + H+ [periplasm] <=> Acetoacetate [cytosol] + H+ [cytosol]
   Genes: WP_089887193.1

9. Acetate reversible transport via proton symport (periplasm)
   Acetate [periplasm] + H+ [periplasm] <=> Acetate [cytosol] + H+ [cytosol]
   Genes: WP_089885360.1

10. Na+/Acetate symport (periplasm)
   Acetate [periplasm] + Sodium [periplasm] <=> Acetate [cytosol] + Sodium [cytosol]
   Genes: WP_089885360.1

11. D-alanyl-D-alanine (DalaDala) transport via ABC system (periplasm)
   ATP [cytosol] + H2O [cytosol] + D-Alanyl-D-alanine [periplasm] => ADP [cytosol] + D-Alanyl-D-alanine [cytosol] + H+ [cytosol] + Phosphate [cytosol]

12. L-arabinose transport via proton antiport (periplasm)
   L-Arabinose [cytosol] + H+ [periplasm] => H+ [cytosol] + L-Arabinose [periplasm]
   Genes: WP_089895895.1

13. Arsenite transporter via sodium antiport (periplasm)
   Arsenite [cytosol] + Sodium [periplasm] => Sodium [cytosol] + Arsenite [periplasm]
   Genes: WP_089886686.1

14. L-aspartate transport in via proton symport (periplasm)
   L-Aspartate [periplasm] + H+ [periplasm] => L-Aspartate [cytosol] + H+ [cytosol]
   Genes: WP_089884189.1

15. Butyrate transport via proton symport, reversible (periplasm)
   Butyrate (n-C4:0) [periplasm] + H+ [periplasm] <=> Butyrate (n-C4:0) [cytosol] + H+ [cytosol]
   Genes: WP_089885360.1 or WP_089887193.1

16. Butyrate transport via sodium symport (periplasm)
   Butyrate (n-C4:0) [periplasm] + Sodium [periplasm] => Butyrate (n-C4:0) [cytosol] + Sodium [cytosol]
   Genes: WP_089885360.1

17. Benzyl alcohol transport in via proton symport (periplasm)
   H+ [periplasm] + Benzyl alcohol [periplasm] => H+ [cytosol] + Benzyl alcohol [cytosol]

18. Cadmium (Cd+2) transport out via proton antiport (periplasm)
   Cadmium [cytosol] + H+ [periplasm] + Potassium [periplasm] => H+ [cytosol] + Potassium [cytosol] + Cadmium [periplasm]
   Genes: WP_089886499.1 and WP_089886501.1 and WP_089886507.1 and WP_089891876.1

19. CO2 transporter via diffusion (periplasm)
   CO2 [periplasm] <=> CO2 [cytosol]
   Genes: none (spontaneous)

20. Cobalt transport out via proton antiporter (periplasm)
   Co2+ [cytosol] + H+ [periplasm] + Potassium [periplasm] => H+ [cytosol] + Potassium [cytosol] + Co2+ [periplasm]
   Genes: WP_089886499.1 and WP_089886501.1 and WP_089886507.1 and WP_089891876.1

21. L-cysteine export via facilitated transport
   L-Cysteine [cytosol] => L-Cysteine [periplasm]
   Genes: WP_089884439.1

22. D-alanine transport in via proton symport (periplasm)
   D-Alanine [periplasm] + H+ [periplasm] => D-Alanine [cytosol] + H+ [cytosol]

23. D-arabinose transport via proton antiport (periplasm)
   H+ [periplasm] + D Arabinose [cytosol] => H+ [cytosol] + D Arabinose [periplasm]
   Genes: WP_089890572.1 or WP_089895895.1

24. Ethanol reversible transport via diffusion (periplasm)
   Ethanol [periplasm] <=> Ethanol [cytosol]
   Genes: none (spontaneous)

25. Fatty-acid--CoA ligase (isobutanoate transport via vectoral Co-A coupling)
   ATP [cytosol] + CoA [cytosol] + H+ [periplasm] + Isobutyrate [periplasm] => AMP [cytosol] + H+ [cytosol] + Diphosphate [cytosol] + Isobutyryl-CoA [cytosol]
   Genes: WP_089884461.1

26. Fatty-acid--CoA ligase (butanoate transport via vectoral Co-A coupling)
   ATP [cytosol] + CoA [cytosol] + Butyrate (n-C4:0) [periplasm] + H+ [periplasm] => AMP [cytosol] + Butanoyl-CoA [cytosol] + H+ [cytosol] + Diphosphate [cytosol]
   Genes: WP_089884461.1

27. Fatty-acid--CoA ligase (isovalerate transport via vectoral Co-A coupling)
   ATP [cytosol] + CoA [cytosol] + H+ [periplasm] + 3-Methylbutanoic acid [periplasm] => AMP [cytosol] + H+ [cytosol] + Diphosphate [cytosol] + Isovaleryl-CoA [cytosol]
   Genes: WP_089884461.1

28. Iron (III) transport via ABC system (GTP) (periplasm)
   GTP [cytosol] + H2O [cytosol] + Fe3+ [periplasm] => Fe3+ [cytosol] + GDP [cytosol] + H+ [cytosol] + Phosphate [cytosol]
   Genes: WP_089893531.1

29. Enterochelin transport (secretion)
   Enterochelin [cytosol] + H+ [periplasm] => H+ [cytosol] + Enterochelin [periplasm]

30. L-fucose transport via proton symport (periplasm)
   L-Fucose [periplasm] + H+ [periplasm] <=> L-Fucose [cytosol] + H+ [cytosol]
   Genes: WP_089894761.1

31. Sn-glycerol-3-phosphoethanolamine transport via ABC system (periplasm)
   ATP [cytosol] + H2O [cytosol] + Sn-Glycero-3-phosphoethanolamine [periplasm] => ADP [cytosol] + Sn-Glycero-3-phosphoethanolamine [cytosol] + H+ [cytosol] + Phosphate [cytosol]

32. Sn-glycerol-3-phosphoglycerol transport via ABC system (periplasm)
   ATP [cytosol] + H2O [cytosol] + Glycerophosphoglycerol [periplasm] => ADP [cytosol] + Glycerophosphoglycerol [cytosol] + H+ [cytosol] + Phosphate [cytosol]

33. D-galactonate transport via proton symport (periplasm)
   D-Galactonate [periplasm] + H+ [periplasm] => D-Galactonate [cytosol] + H+ [cytosol]
   Genes: WP_089892466.1

34. D-galacturonate transport via proton symport, reversible (periplasm)
   D-Galacturonate [periplasm] + H+ [periplasm] <=> D-Galacturonate [cytosol] + H+ [cytosol]
   Genes: WP_089892315.1

35. D-gluconate transport via proton symport, reversible (periplasm)
   D-Gluconate [periplasm] + H+ [periplasm] <=> D-Gluconate [cytosol] + H+ [cytosol]
   Genes: WP_089886796.1 or WP_089892031.1 or WP_089892928.1

36. D-glucose transport in via proton symport (periplasm)
   D-Glucose [periplasm] + H+ [periplasm] => D-Glucose [cytosol] + H+ [cytosol]
   Genes: WP_089894754.1

37. D-glucuronate transport via proton symport, reversible (periplasm)
   D-Glucuronate [periplasm] + H+ [periplasm] <=> D-Glucuronate [cytosol] + H+ [cytosol]
   Genes: WP_089892315.1

38. L-glutamate transport via proton symport, reversible (periplasm)
   L-Glutamate [periplasm] + H+ [periplasm] <=> L-Glutamate [cytosol] + H+ [cytosol]
   Genes: WP_089884189.1

39. Glycerol-3-phosphate : phosphate antiporter (periplasm)
   Phosphate [cytosol] + Glycerol 3-phosphate [periplasm] => Glycerol 3-phosphate [cytosol] + Phosphate [periplasm]

40. Glycerol transport via channel (periplasm)
   Glycerol [cytosol] <=> Glycerol [periplasm]
   Genes: none (spontaneous)

41. H2O transport via diffusion (periplasm)
   H2O [periplasm] <=> H2O [cytosol]
   Genes: none (spontaneous)

42. Hexanoate transport via proton symport, reversible (periplasm)
   H+ [periplasm] + Hexanoate (n-C6:0) [periplasm] <=> H+ [cytosol] + Hexanoate (n-C6:0) [cytosol]
   Genes: WP_089887193.1

43. L-idonate transport via proton symport, reversible (periplasm), EC 3.6.3
   H+ [periplasm] + L-Idonate [periplasm] <=> H+ [cytosol] + L-Idonate [cytosol]
   Genes: WP_089886796.1

44. L-isoleucine reversible transport via proton symport (periplasm)
   H+ [periplasm] + L-Isoleucine [periplasm] <=> H+ [cytosol] + L-Isoleucine [cytosol]
   Genes: WP_089889296.1

45. Na+/myo-inositol symporter (periplasm)
   Myo-Inositol [periplasm] + Sodium [periplasm] => Myo-Inositol [cytosol] + Sodium [cytosol]
   Genes: WP_089886810.1

46. KDO(2)-lipid IV A transport via ABC system (periplasm)
   ATP [cytosol] + H2O [cytosol] + KDO(2)-lipid IV(A) [cytosol] => ADP [cytosol] + H+ [cytosol] + Phosphate [cytosol] + KDO(2)-lipid IV(A) [periplasm]
   Genes: WP_089887757.1 or WP_089890298.1

47. L-alanyl-D-glutamate transport in via proton symport (periplasm)
   L-alanine-D-glutamate [periplasm] + H+ [periplasm] => L-alanine-D-glutamate [cytosol] + H+ [cytosol]
   Genes: WP_089886945.1

48. L-leucine reversible transport via proton symport (periplasm)
   H+ [periplasm] + L-Leucine [periplasm] <=> H+ [cytosol] + L-Leucine [cytosol]
   Genes: WP_089889296.1

49. L-lysine transport out via proton antiport (cytoplasm to periplasm)
   L-Lysine [cytosol] + H+ [periplasm] => H+ [cytosol] + L-Lysine [periplasm]
   Genes: WP_089895246.1

50. L-Lyxose transport via proton symport (periplasm)
   H+ [periplasm] + L-Lyxose [periplasm] => H+ [cytosol] + L-Lyxose [cytosol]
   Genes: WP_089892785.1 or WP_089892931.1

51. Maltohexaose transport via ABC system (periplasm)
   ATP [cytosol] + H2O [cytosol] + Maltohexaose [periplasm] => ADP [cytosol] + H+ [cytosol] + Maltohexaose [cytosol] + Phosphate [cytosol]

52. Methanol reversible transport via diffusion (periplasm)
   Methanol [periplasm] <=> Methanol [cytosol]
   Genes: none (spontaneous)

53. Nickel transport out via antiport (periplasm)
   Nickel [cytosol] + H+ [periplasm] + Potassium [periplasm] => H+ [cytosol] + Potassium [cytosol] + Nickel [periplasm]
   Genes: WP_089886499.1 and WP_089886501.1 and WP_089886507.1 and WP_089891876.1

54. Nitrate transport in via proton symport (periplasm)
   H+ [periplasm] + Nitrate [periplasm] => H+ [cytosol] + Nitrate [cytosol]

55. Oxalate:Formate antiporter (periplasm)
   Formate [cytosol] + Oxalate [periplasm] <=> Oxalate [cytosol] + Formate [periplasm]

56. Phosphatidate transport via ABC system (n-C12:0, periplasm)
   ATP [cytosol] + H2O [cytosol] + 1,2-didodecanoyl-sn-glycerol 3-phosphate [cytosol] => ADP [cytosol] + H+ [cytosol] + Phosphate [cytosol] + 1,2-didodecanoyl-sn-glycerol 3-phosphate [periplasm]
   Genes: WP_089887757.1 or WP_089890298.1

57. Phosphatidate transport via ABC system (n-C14:0, periplasm)
   ATP [cytosol] + H2O [cytosol] + 1,2-ditetradecanoyl-sn-glycerol 3-phosphate [cytosol] => ADP [cytosol] + H+ [cytosol] + Phosphate [cytosol] + 1,2-ditetradecanoyl-sn-glycerol 3-phosphate [periplasm]
   Genes: WP_089887757.1 or WP_089890298.1

58. Phosphatidate transport via ABC system (n-C14:1, periplasm)
   ATP [cytosol] + H2O [cytosol] + 1,2-ditetradec-7-enoyl-sn-glycerol 3-phosphate [cytosol] => ADP [cytosol] + H+ [cytosol] + Phosphate [cytosol] + 1,2-ditetradec-7-enoyl-sn-glycerol 3-phosphate [periplasm]
   Genes: WP_089887757.1 or WP_089890298.1

59. Phosphatidate transport via ABC system (n-C16:0, periplasm)
   ATP [cytosol] + H2O [cytosol] + 1,2-dihexadecanoyl-sn-glycerol 3-phosphate [cytosol] => ADP [cytosol] + H+ [cytosol] + Phosphate [cytosol] + 1,2-dihexadecanoyl-sn-glycerol 3-phosphate [periplasm]
   Genes: WP_089887757.1 or WP_089890298.1

60. Phosphatidate transport via ABC system (n-C16:1, periplasm)
   ATP [cytosol] + H2O [cytosol] + 1,2-dihexadec-9-enoyl-sn-glycerol 3-phosphate [cytosol] => ADP [cytosol] + H+ [cytosol] + Phosphate [cytosol] + 1,2-dihexadec-9-enoyl-sn-glycerol 3-phosphate [periplasm]
   Genes: WP_089887757.1 or WP_089890298.1

61. Phosphatidate transport via ABC system (n-C18:0, periplasm)
   ATP [cytosol] + H2O [cytosol] + 1,2-dioctadecanoyl-sn-glycerol 3-phosphate [cytosol] => ADP [cytosol] + H+ [cytosol] + Phosphate [cytosol] + 1,2-dioctadecanoyl-sn-glycerol 3-phosphate [periplasm]
   Genes: WP_089887757.1 or WP_089890298.1

62. Phosphatidate transport via ABC system (n-C18:1, periplasm)
   ATP [cytosol] + H2O [cytosol] + 1,2-dioctadec-11-enoyl-sn-glycerol 3-phosphate [cytosol] => ADP [cytosol] + H+ [cytosol] + Phosphate [cytosol] + 1,2-dioctadec-11-enoyl-sn-glycerol 3-phosphate [periplasm]
   Genes: WP_089887757.1 or WP_089890298.1

63. Phenylacetic acid transport via sodium symport MSF
   Sodium [periplasm] + Phenylacetic acid [periplasm] <=> Sodium [cytosol] + Phenylacetic acid [cytosol]

64. Phosphatidylethanolamine transport via ABC system (n-C12:0, periplasm)
   ATP [cytosol] + H2O [cytosol] + Phosphatidylethanolamine (didodecanoyl, n-C12:0) [cytosol] => ADP [cytosol] + H+ [cytosol] + Phosphate [cytosol] + Phosphatidylethanolamine (didodecanoyl, n-C12:0) [periplasm]
   Genes: WP_089887757.1 or WP_089890298.1

65. Phosphatidylethanolamine transport via ABC system (n-C14:0, periplasm)
   ATP [cytosol] + H2O [cytosol] + Phosphatidylethanolamine (ditetradecanoyl, n-C14:0) [cytosol] => ADP [cytosol] + H+ [cytosol] + Phosphate [cytosol] + Phosphatidylethanolamine (ditetradecanoyl, n-C14:0) [periplasm]
   Genes: WP_089887757.1 or WP_089890298.1

66. Phosphatidylethanolamine transport via ABC system (n-C14:1, periplasm)
   ATP [cytosol] + H2O [cytosol] + Phosphatidylethanolamine (ditetradec-7-enoyl, n-C14:1) [cytosol] => ADP [cytosol] + H+ [cytosol] + Phosphate [cytosol] + Phosphatidylethanolamine (ditetradec-7-enoyl, n-C14:1) [periplasm]
   Genes: WP_089887757.1 or WP_089890298.1

67. Phosphatidylethanolamine transport via ABC system (n-C16:0, periplasm)
   ATP [cytosol] + H2O [cytosol] + Phosphatidylethanolamine (dihexadecanoyl, n-C16:0) [cytosol] => ADP [cytosol] + H+ [cytosol] + Phosphate [cytosol] + Phosphatidylethanolamine (dihexadecanoyl, n-C16:0) [periplasm]
   Genes: WP_089887757.1 or WP_089890298.1

68. Phosphatidylethanolamine transport via ABC system (n-C16:1, periplasm)
   ATP [cytosol] + H2O [cytosol] + Phosphatidylethanolamine (dihexadec-9enoyl, n-C16:1) [cytosol] => ADP [cytosol] + H+ [cytosol] + Phosphate [cytosol] + Phosphatidylethanolamine (dihexadec-9enoyl, n-C16:1) [periplasm]
   Genes: WP_089887757.1 or WP_089890298.1

69. Phosphatidylethanolamine transport via ABC system (n-C18:0, periplasm)
   ATP [cytosol] + H2O [cytosol] + Phosphatidylethanolamine (dioctadecanoyl, n-C18:0) [cytosol] => ADP [cytosol] + H+ [cytosol] + Phosphate [cytosol] + Phosphatidylethanolamine (dioctadecanoyl, n-C18:0) [periplasm]
   Genes: WP_089887757.1 or WP_089890298.1

70. Phosphatidylethanolamine transport via ABC system (n-C18:1, periplasm)
   ATP [cytosol] + H2O [cytosol] + Phosphatidylethanolamine (dioctadec-11-enoyl, n-C18:1) [cytosol] => ADP [cytosol] + H+ [cytosol] + Phosphate [cytosol] + Phosphatidylethanolamine (dioctadec-11-enoyl, n-C18:1) [periplasm]
   Genes: WP_089887757.1 or WP_089890298.1

71. Phosphatidylglycerol transport via ABC system (n-C12:0, periplasm)
   ATP [cytosol] + H2O [cytosol] + Phosphatidylglycerol (didodecanoyl, n-C12:0) [cytosol] => ADP [cytosol] + H+ [cytosol] + Phosphate [cytosol] + Phosphatidylglycerol (didodecanoyl, n-C12:0) [periplasm]
   Genes: WP_089887757.1 or WP_089890298.1

72. Phosphatidylglycerol transport via ABC system (n-C14:0, periplasm)
   ATP [cytosol] + H2O [cytosol] + Phosphatidylglycerol (ditetradecanoyl, n-C14:0) [cytosol] => ADP [cytosol] + H+ [cytosol] + Phosphate [cytosol] + Phosphatidylglycerol (ditetradecanoyl, n-C14:0) [periplasm]
   Genes: WP_089887757.1 or WP_089890298.1

73. Phosphatidylglycerol transport via ABC system (n-C14:1, periplasm)
   ATP [cytosol] + H2O [cytosol] + Phosphatidylglycerol (ditetradec-7-enoyl, n-C14:1) [cytosol] => ADP [cytosol] + H+ [cytosol] + Phosphate [cytosol] + Phosphatidylglycerol (ditetradec-7-enoyl, n-C14:1) [periplasm]
   Genes: WP_089887757.1 or WP_089890298.1

74. Phosphatidylglycerol transport via ABC system (n-C16:0, periplasm)
   ATP [cytosol] + H2O [cytosol] + Phosphatidylglycerol (dihexadecanoyl, n-C16:0) [cytosol] => ADP [cytosol] + H+ [cytosol] + Phosphate [cytosol] + Phosphatidylglycerol (dihexadecanoyl, n-C16:0) [periplasm]
   Genes: WP_089887757.1 or WP_089890298.1

75. Phosphatidylglycerol transport via ABC system (n-C16:1, periplasm)
   ATP [cytosol] + H2O [cytosol] + Phosphatidylglycerol (dihexadec-9-enoyl, n-C16:1) [cytosol] => ADP [cytosol] + H+ [cytosol] + Phosphate [cytosol] + Phosphatidylglycerol (dihexadec-9-enoyl, n-C16:1) [periplasm]
   Genes: WP_089887757.1 or WP_089890298.1

76. Phosphatidylglycerol transport via ABC system (n-C18:0, periplasm)
   ATP [cytosol] + H2O [cytosol] + Phosphatidylglycerol (dioctadecanoyl, n-C18:0) [cytosol] => ADP [cytosol] + H+ [cytosol] + Phosphate [cytosol] + Phosphatidylglycerol (dioctadecanoyl, n-C18:0) [periplasm]
   Genes: WP_089887757.1 or WP_089890298.1

77. Phosphatidylglycerol transport via ABC system (n-C18:1, periplasm)
   ATP [cytosol] + H2O [cytosol] + Phosphatidylglycerol (dioctadec-11-enoyl, n-C18:1) [cytosol] => ADP [cytosol] + H+ [cytosol] + Phosphate [cytosol] + Phosphatidylglycerol (dioctadec-11-enoyl, n-C18:1) [periplasm]
   Genes: WP_089887757.1 or WP_089890298.1

78. Phosphatidylglycerophosphate transport via ABC system (n-C12:0, periplasm)
   ATP [cytosol] + H2O [cytosol] + Phosphatidylglycerophosphate (didodecanoyl, n-C12:0) [cytosol] => ADP [cytosol] + H+ [cytosol] + Phosphate [cytosol] + Phosphatidylglycerophosphate (didodecanoyl, n-C12:0) [periplasm]
   Genes: WP_089887757.1 or WP_089890298.1

79. Phosphatidylglycerophosphate transport via ABC system (n-C14:0, periplasm)
   ATP [cytosol] + H2O [cytosol] + Phosphatidylglycerophosphate (ditetradecanoyl, n-C14:0) [cytosol] => ADP [cytosol] + H+ [cytosol] + Phosphate [cytosol] + Phosphatidylglycerophosphate (ditetradecanoyl, n-C14:0) [periplasm]
   Genes: WP_089887757.1 or WP_089890298.1

80. Phosphatidylglycerophosphate transport via ABC system (n-C14:1, periplasm)
   ATP [cytosol] + H2O [cytosol] + Phosphatidylglycerophosphate (ditetradec-7-enoyl, n-C14:1) [cytosol] => ADP [cytosol] + H+ [cytosol] + Phosphate [cytosol] + Phosphatidylglycerophosphate (ditetradec-7-enoyl, n-C14:1) [periplasm]
   Genes: WP_089887757.1 or WP_089890298.1

81. Phosphatidylglycerophosphate transport via ABC system (n-C16:0, periplasm)
   ATP [cytosol] + H2O [cytosol] + Phosphatidylglycerophosphate (dihexadecanoyl, n-C16:0) [cytosol] => ADP [cytosol] + H+ [cytosol] + Phosphate [cytosol] + Phosphatidylglycerophosphate (dihexadecanoyl, n-C16:0) [periplasm]
   Genes: WP_089887757.1 or WP_089890298.1

82. Phosphatidylglycerophosphate transport via ABC system (n-C16:1, periplasm)
   ATP [cytosol] + H2O [cytosol] + Phosphatidylglycerophosphate (dihexadec-9-enoyl, n-C16:1) [cytosol] => ADP [cytosol] + H+ [cytosol] + Phosphate [cytosol] + Phosphatidylglycerophosphate (dihexadec-9-enoyl, n-C16:1) [periplasm]
   Genes: WP_089887757.1 or WP_089890298.1

83. Phosphatidylglycerophosphate transport via ABC system (n-C18:0, periplasm)
   ATP [cytosol] + H2O [cytosol] + Phosphatidylglycerophosphate (dioctadecanoyl, n-C18:0) [cytosol] => ADP [cytosol] + H+ [cytosol] + Phosphate [cytosol] + Phosphatidylglycerophosphate (dioctadecanoyl, n-C18:0) [periplasm]
   Genes: WP_089887757.1 or WP_089890298.1

84. Phosphatidylglycerophosphate transport via ABC system (n-C18:1, periplasm)
   ATP [cytosol] + H2O [cytosol] + Phosphatidylglycerophosphate (dioctadec-11-enoyl, n-C18:1) [cytosol] => ADP [cytosol] + H+ [cytosol] + Phosphate [cytosol] + Phosphatidylglycerophosphate (dioctadec-11-enoyl, n-C18:1) [periplasm]
   Genes: WP_089887757.1 or WP_089890298.1

85. Inorganic diphosphatase (one proton translocation) (periplasm), EC 3.6.1.1
   H2O [cytosol] + Diphosphate [cytosol] => 2 Phosphate [cytosol] + H+ [periplasm]
   Genes: WP_089888542.1

86. H+/Propionate symporter (periplasm)
   H+ [periplasm] + Propionate (n-C3:0) [periplasm] => H+ [cytosol] + Propionate (n-C3:0) [cytosol]
   Genes: WP_089885360.1

87. Na+/Propionate symporter (periplasm)
   Sodium [periplasm] + Propionate (n-C3:0) [periplasm] => Sodium [cytosol] + Propionate (n-C3:0) [cytosol]
   Genes: WP_089885360.1

88. L-Prolinylglycine (Pro-Gly) transport via ABC system (periplasm)
   ATP [cytosol] + H2O [cytosol] + L-Prolinylglycine [periplasm] => ADP [cytosol] + H+ [cytosol] + Phosphate [cytosol] + L-Prolinylglycine [cytosol]

89. Putrescine transport in via proton symport
   H+ [periplasm] + Putrescine [periplasm] => H+ [cytosol] + Putrescine [cytosol]
   Genes: WP_089893723.1

90. Pyruvate reversible transport via proton symport (periplasm)
   H+ [periplasm] + Pyruvate [periplasm] <=> H+ [cytosol] + Pyruvate [cytosol]
   Genes: WP_089885360.1

91. Pyruvate transport via sodium symport
   Sodium [periplasm] + Pyruvate [periplasm] => Sodium [cytosol] + Pyruvate [cytosol]
   Genes: WP_089885360.1

92. UHBZ1t LPAREN pp RPAREN
   H+ [periplasm] + 4-Hydroxybenzoate [periplasm] <=> 4-Hydroxybenzoate [cytosol] + H+ [cytosol]

93. L-valine reversible transport via proton symport (periplasm)
   H+ [periplasm] + L-Valine [periplasm] <=> H+ [cytosol] + L-Valine [cytosol]
   Genes: WP_089889296.1

94. D-xylose transport in via proton symport (periplasm)
   H+ [periplasm] + D-Xylose [periplasm] => H+ [cytosol] + D-Xylose [cytosol]
   Genes: WP_089895715.1

95. Zinc transport out via antiport (periplasm)
   Zinc [cytosol] + H+ [periplasm] + Potassium [periplasm] => H+ [cytosol] + Potassium [cytosol] + Zinc [periplasm]
   Genes: WP_089886499.1 and WP_089886501.1 and WP_089886507.1 and WP_089891876.1

96. Arsenate reversible transport via symport (periplasm)
   H+ [periplasm] + Arsenate [periplasm] <=> Arsenate [cytosol] + H+ [cytosol]

97. Arsenate transporter via sodium antiport (periplasm)
   Arsenate [cytosol] + Sodium [periplasm] => Sodium [cytosol] + Arsenate [periplasm]
   Genes: WP_089886686.1

98. Iron (II) transport via ABC system (GTP) (periplasm)
   GTP [cytosol] + H2O [cytosol] + Fe2+ [periplasm] => Fe2+ [cytosol] + GDP [cytosol] + H+ [cytosol] + Phosphate [cytosol]
   Genes: WP_089893531.1

99. Iron(II) transport out via antiport (periplasm)
   Fe2+ [cytosol] + H+ [periplasm] + Potassium [periplasm] => H+ [cytosol] + Potassium [cytosol] + Fe2+ [periplasm]
   Genes: WP_089886499.1 and WP_089886501.1 and WP_089886507.1 and WP_089891876.1

100. Indole transport via proton symport, irreversible (periplasm)
   H+ [cytosol] + Indole [cytosol] => H+ [periplasm] + Indole [periplasm]
   Genes: WP_089886596.1 or (WP_089886596.1 and WP_089886599.1) or (WP_089886596.1 and WP_089886599.1 and WP_089892167.1)

101. Indole transport via proton symport, reversible (periplasm)
   H+ [periplasm] + Indole [periplasm] <=> H+ [cytosol] + Indole [cytosol]

102. Lactose transport via proton aniport (periplasm)
   Lactose [cytosol] + H+ [periplasm] => H+ [cytosol] + Lactose [periplasm]
   Genes: WP_089895895.1

103. Lactose transport via proton symport (periplasm)
   H+ [periplasm] + Lactose [periplasm] <=> H+ [cytosol] + Lactose [cytosol]

104. Melibiose transport in via symport (periplasm)
   H+ [periplasm] + Melibiose [periplasm] => H+ [cytosol] + Melibiose [cytosol]

105. Melibiose transport in via antiport (periplasm)
   Melibiose [cytosol] + H+ [periplasm] => H+ [cytosol] + Melibiose [periplasm]
   Genes: WP_089895895.1

Subsystem: Transport, Inner Membrane